Roseitalea-porphyridii (paromita98/RECONSTRUCTION-OF-GENOME-SCALE-METABOLIC-MODEL): curacin A biosynthesis
Organism: Roseitalea porphyridii
3 reactions and 5 genes.

1. malonyl-CoA carboxy-lyase (acetyl-CoA-forming), EC 4.1.1.9
   H+ + Malonyl-CoA -> CO2 + Acetyl-CoA  (cytosol)
   Genes: NZ_CP036532_1_1339208_1340461 or NZ_CP036532_1_139634_140842 or NZ_CP036532_1_2526525_2527781
   KEGG R00233; MetaNetX MNXR101412

2. Methylmalonyl-CoA carboxy-lyase, EC 4.1.1.9
   Methylmalonyl-CoA -> CO2 + Propionyl-CoA  (cytosol)
   Genes: NZ_CP036532_1_1339208_1340461 or NZ_CP036532_1_139634_140842 or NZ_CP036532_1_2526525_2527781
   KEGG R05373; MetaNetX MNXR109524

3. methylmalonyl-CoA carboxy-lyase, EC 4.1.1.9
   H+ + L-methylmalonyl-CoA -> CO2 + Propionyl-CoA  (cytosol)
   Genes: NZ_CP036532_1_1339208_1340461 or NZ_CP036532_1_139634_140842 or NZ_CP036532_1_2009798_2008281 or NZ_CP036532_1_2097722_2096217 or NZ_CP036532_1_2526525_2527781